Proline biosynthesis in Curtobacterium flaccumfaciens pv. flaccumfaciens BRIP 70614

Genome GCF_017909455.1 (Actinomycetota); 3 of 4 orthologous groups present.

- ProB, Glutamate 5-kinase (COG0263; EC 2.7.2.11): JG550_RS05450 (WP_217499638.1, 272 aa)
  L-glutamate + ATP = L-glutamyl 5-phosphate + ADP
- ProA, Gamma-glutamyl phosphate reductase (COG0014; EC 1.2.1.41): JG550_RS05455 (WP_071405563.1, 421 aa)
  L-glutamate 5-semialdehyde + phosphate + NADP(+) = L-glutamyl 5-phosphate + NADPH + H(+)
- ProC, Pyrroline-5-carboxylate reductase (COG0345; EC 1.5.1.2): JG550_RS12615 (WP_209131203.1, 276 aa)
  (1) L-proline + NAD(+) = (S)-1-pyrroline-5-carboxylate + NADH + 2 H(+). (2) L-proline + NADP(+) = (S)-1-pyrroline-5-carboxylate + NADPH + 2 H(+)
Not found in this genome: OCDMu (COG2423)
